# Mitophagy - animal - Acropora millepora
KEGG pathway amil04137
Organism: Acropora millepora (Eukaryotes > Animals > other Eumetazoa > Cnidarians)
Projected from a reference pathway through KEGG orthologs, so not all of it need apply to this organism.
Class: Cellular Processes > Transport and catabolism

Mitochondria act as the energy powerhouse of the cell, and are essential for eukaryotic cells to grow and function normally. However, deleterious byproducts of oxidative phosphorylation process called reactive oxidative species (ROS) lead to mitochondrial dysfunction. If the damage is too excessive to be repaired, such mitochondria are selectively recognized and targeted for degradation by a specific mode of autophagy, termed mitophagy. The loss of the mitochondrial membrane potential can induce mitophagy, involving the kinase PINK1 and the E3 ligase Parkin. PINK1 serves as the sensor for the mitochondrial depolarization and recruits Parkin, followed by ubiquitin-dependent recruitment of mitophagy receptors. There are also several PINK1/Parkin-independent mitophagy pathways, in which a group of LIR-containing receptors are required in response to different stimuli. Mitophagy contributes to the maintenance of a healthy mitochondrial network and the prevention of programmed cell death.

Interactions and regulation (reference wiring, genes placed by orthology)
  114965122 [AMFR] activates the complex of 114953970 [RP-L40e]/114957821 [RP-S27Ae] + 114970970 [MFN2] group (114970970 [MFN2], 114956668 [RHOT1], 114971938 [FKBP8], 114968604 [TOM70]) by ubiquitination.
  114974969 [TRAF2]/114976313 [TRAF2] activates the complex of 114953970 [RP-L40e]/114957821 [RP-S27Ae] + 114970970 [MFN2] group by ubiquitination.
  114967773 [MARCH5] activates the complex of 114953970 [RP-L40e]/114957821 [RP-S27Ae] + 114970970 [MFN2] group by ubiquitination.
  114974766 [AMBRA1] activates 114962897 [PINK1] and 114961665 [HUWE1].
  114962897 [PINK1] activates 114960953 [BCL2L1]/114952295 [BCL2L1] by phosphorylation.
  114960953 [BCL2L1]/114952295 [BCL2L1] inhibits 114958252 [PGAM5].
  114958252 [PGAM5] inhibits 114948456 [FUNDC1] by dephosphorylation.
  114948456 [FUNDC1] binds 114976364 [GABARAP] group (114976364 [GABARAP], 114955476 [GABARAP], 114956403 [MAP1LC], 114948372 [MAP1LC]).
  114961665 [HUWE1] activates the complex of 114953970 [RP-L40e]/114957821 [RP-S27Ae] + 114970970 [MFN2] group by ubiquitination.
  The complex of 114962897 [PINK1] + 114953899 [TOM40] + 114968604 [TOM70] + 114962848 [TOM20] activates 114972490 [SIAH1], 114954054 [ARIH1] and 114967798 [BECN].
  The complex of 114962897 [PINK1] + 114953899 [TOM40] + 114968604 [TOM70] + 114962848 [TOM20] activates 114977498 [PARK2] by phosphorylation.
  114954054 [ARIH1] activates the complex of 114953970 [RP-L40e]/114957821 [RP-S27Ae] + 114970970 [MFN2] group by ubiquitination.
  114972490 [SIAH1] activates the complex of 114953970 [RP-L40e]/114957821 [RP-S27Ae] + 114970970 [MFN2] group by ubiquitination.
  114977498 [PARK2] activates the complex of 114953970 [RP-L40e]/114957821 [RP-S27Ae] + 114970970 [MFN2] group by ubiquitination.
  114977498 [PARK2] inhibits 114970970 [MFN2].
  114970970 [MFN2] binds 114965533 [OPA1].
  114953358 [MUL1] activates the complex of 114953970 [RP-L40e]/114957821 [RP-S27Ae] + 114970970 [MFN2] group by ubiquitination.
  114966040 [TBK1] activates 114947671 [SQSTM1] by phosphorylation.
  114947671 [SQSTM1] binds 114976364 [GABARAP] group.
  114971303 [USP8] activates 114977498 [PARK2].
  114946770 [USP15] inhibits 114970970 [MFN2] group.
  114970970 [MFN2] group binds 114946951 [TAX1BP1], 114947671 [SQSTM1] and 114951079 [NBR1].
  114946951 [TAX1BP1] binds 114976364 [GABARAP] group.
  114951079 [NBR1] binds 114976364 [GABARAP] group.
  114960164 [USP30] inhibits 114970970 [MFN2] group.
  114965095 [CSNK2A]/114961122 [CSNK2B] inhibits 114948456 [FUNDC1] by phosphorylation.
  114963086 [BNIP3] binds 114976364 [GABARAP] group.
  114964657 [RRAS2] indirectly activates 114967839 [HIF1A].
  114967839 [HIF1A] induces expression of 114963086 [BNIP3].
  114960373 [EIF2S1] activates 114953195 [ATF4].
  114953195 [ATF4] induces expression of 114977498 [PARK2].
  114970322 [JNK] activates 114963836 [JUN]/114971755 [JUN]/114976904 [JUN] by phosphorylation.
  114971938 [FKBP8] binds 114976364 [GABARAP] group.
  114953358 [MUL1] binds 114976364 [GABARAP] group.
  114964662 [SAM50] binds 114976364 [GABARAP] group.
  114969526 [PHB2] binds 114976364 [GABARAP] group.
  114954080 [MTX]/114977822 [MTX] binds 114976364 [GABARAP] group.
  The complex of 114962506 [MON1] + 114976644 [CCZ1] activates 114976501 [RAB7A].
  114977498 [PARK2] indirectly activates 114960900 [MITF].
  114963053 [FIS1] activates 114955882 [TBC1D15]/114965269 [TBC1D15].
  114955882 [TBC1D15]/114965269 [TBC1D15] activates 114976501 [RAB7A].

Genes
  114974766: activating molecule in BECN1-regulated autophagy protein 1-like [K17985]
  114962897: serine/threonine-protein kinase PINK1, mitochondrial-like isoform X1 [K05688; EC 2.7.11.1]
  114953899: mitochondrial import receptor subunit TOM40 homolog [K11518]
  114962848: mitochondrial import receptor subunit TOM20 homolog [K17770]
  114968604: mitochondrial import receptor subunit TOM70-like [K17768]
  114977498: E3 ubiquitin-protein ligase parkin-like [K04556; EC 2.3.2.31]
  114967773: E3 ubiquitin-protein ligase MARCH5-like isoform X1 [K10660; EC 2.3.2.27]
  114974969: TNF receptor-associated factor 2-like [K03173; EC 2.3.2.27]
  114976313: TNF receptor-associated factor 5-like [K03173; EC 2.3.2.27]
  114965122: E3 ubiquitin-protein ligase AMFR-like [K10636; EC 2.3.2.36]
  114953358: mitochondrial ubiquitin ligase activator of NFKB 1-like [K15688; EC 2.3.2.27]
  114961665: LOW QUALITY PROTEIN: E3 ubiquitin-protein ligase HUWE1-like [K10592; EC 2.3.2.26]
  114972490: E3 ubiquitin-protein ligase Siah1-like [K04506; EC 2.3.2.27]
  114954054: E3 ubiquitin-protein ligase arih1-like [K11968; EC 2.3.2.31]
  114970970: mitofusin-2-like [K06030; EC 3.6.5.-]
  114956668: mitochondrial Rho GTPase 1-A-like [K07870; EC 3.6.5.-]
  114953970: ubiquitin-60S ribosomal protein L40 [K02927]
  114957821: ubiquitin-40S ribosomal protein S27a [K02977]
  114946951: tax1-binding protein 1 homolog [K21347]
  114947671: sequestosome-1-like isoform X1 [K14381]
  114951079: next to BRCA1 gene 1 protein-like [K17987]
  114966040: serine/threonine-protein kinase TBK1-like isoform X1 [K05410; EC 2.7.11.10]
  114976364: gamma-aminobutyric acid receptor-associated protein [K08341]
  114955476: gamma-aminobutyric acid receptor-associated protein-like 2 [K08341]
  114956403: microtubule-associated proteins 1A/1B light chain 3C-like [K10435]
  114948372: microtubule-associated proteins 1A/1B light chain 3A-like [K10435]
  114967798: beclin-1-like [K08334]
  114971303: ubiquitin carboxyl-terminal hydrolase 8-like [K11839; EC 3.4.19.12]
  114946770: ubiquitin carboxyl-terminal hydrolase 15-like [K21343; EC 3.4.19.12]
  114960164: ubiquitin carboxyl-terminal hydrolase 30-like isoform X1 [K11851; EC 3.4.19.12]
  114960953: apoptosis regulator R1-like [K04570]
  114952295: apoptosis regulator R1-like [K04570]
  114958252: serine/threonine-protein phosphatase PGAM5, mitochondrial-like isoform X1 [K15637; EC 3.1.3.16]
  114965095: casein kinase II subunit alpha-like [K03097; EC 2.7.11.1]
  114961122: casein kinase II subunit beta [K03115]
  114948456: FUN14 domain-containing protein 1-like [K17986]
  114963086: BCL2/adenovirus E1B 19 kDa protein-interacting protein 3-like isoform X1 [K15464]
  114971938: peptidyl-prolyl cis-trans isomerase FKBP8-like isoform X1 [K09574; EC 5.2.1.8]
  114964662: sorting and assembly machinery component 50 homolog [K07277]
  114969526: prohibitin-2-like [K17081]
  114954080: metaxin-1-like [K17776]
  114977822: metaxin-2-like [K17776]
  114960373: eukaryotic translation initiation factor 2 subunit 1-like [K03237]
  114953195: cyclic AMP-dependent transcription factor ATF-5-like [K04374]
  114970322: stress-activated protein kinase JNK-like isoform X1 [K04440; EC 2.7.11.24]
  114963836: transcription factor AP-1-like [K04448]
  114971755: transcription factor AP-1-like [K04448]
  114976904: transcription factor AP-1-like [K04448]
  114964657: ras-like protein RAS2 [K07830]
  114967839: hypoxia-inducible factor 1-alpha-like [K08268]
  114975836: forkhead box protein O-like [K09408]
  114972127: forkhead box protein O-like [K09408]
  114960900: microphthalmia-associated transcription factor-like isoform X1 [K09455]
  114961192: rab5 GDP/GTP exchange factor-like isoform X1 [K20131]
  114962506: vacuolar fusion protein MON1 homolog A-like [K20195]
  114976644: vacuolar fusion protein CCZ1 homolog [K27045]
  114976501: ras-related protein rab7 [K07897; EC 3.6.5.2]
  114955882: TBC1 domain family member 15-like [K20168]
  114965269: TBC1 domain family member 15-like [K20168]
  114963053: mitochondrial fission 1 protein-like [K17969]
  114961510: autophagy-related protein 9A-like [K17907]
  114965533: dynamin-like 120 kDa protein, mitochondrial isoform X1 [K17079; EC 3.6.5.5]
  114973736: transitional endoplasmic reticulum ATPase isoform X1 [K13525]

Compounds on the reference map, across all species
GDP; GTP

Related pathways
  Autophagy - animal
